Base excision repair - Mesorhizobium opportunistum
KEGG pathway mop03410
Organism: Mesorhizobium opportunistum (Prokaryotes > Bacteria > Alphaproteobacteria > Mesorhizobium)
Derived from the reference map by orthology, which does not show that the pathway is active here.
Class: Genetic Information Processing > Replication and repair

Genes
* Mesop_1819: endonuclease III [K10773; EC 3.2.2.-, 4.2.99.18]
* Mesop_5585: A/G-specific adenine glycosylase [K03575; EC 3.2.2.31]
* Mesop_0831: DNA-3-methyladenine glycosylase [K03652; EC 3.2.2.21]
* Mesop_6683: formamidopyrimidine-DNA glycosylase [K10563; EC 3.2.2.23, 4.2.99.18]
* Mesop_1633: HhH-GPD family protein [K01247; EC 3.2.2.21]
* Mesop_2705: DNA-3-methyladenine glycosylase I [K01246; EC 3.2.2.20]
* Mesop_0343: phage SPO1 DNA polymerase-related protein [K21929; EC 3.2.2.27]
* Mesop_5330: Uracil-DNA glycosylase superfamily [K21929; EC 3.2.2.27]
* Mesop_5361: phage SPO1 DNA polymerase-related protein [K21929; EC 3.2.2.27]
* Mesop_6079: conserved hypothetical protein [K21929; EC 3.2.2.27]
* Mesop_1072: exodeoxyribonuclease III Xth [K01142; EC 3.1.11.2]
* Mesop_3185: exodeoxyribonuclease III Xth [K01142; EC 3.1.11.2]
* Mesop_3975: exodeoxyribonuclease III Xth [K01142; EC 3.1.11.2]
* Mesop_4372: exodeoxyribonuclease III [K01142; EC 3.1.11.2]
* Mesop_1753: DNA polymerase I [K02335; EC 2.7.7.7]
* Mesop_4039: single-stranded-DNA-specific exonuclease RecJ [K07462; EC 3.1.-.-]
* Mesop_3551: DNA ligase, NAD-dependent [K01972; EC 6.5.1.2]
